A KEGG organism pathway
Organism: Verticillium alfalfae (Eukaryotes > Fungi > Ascomycetes > Sordariomycetes)
The steps and any description are KEGG's general ones. This genome's genes are matched to them by orthology.

Genes:
- VDBG_00752: ubiquitin-60S ribosomal protein L40 fusion protein [K02927]
- VDBG_03557: ubiquitin-40S ribosomal protein S31 fusion protein [K02977]
- VDBG_00811: hypothetical protein [K03178; EC 6.2.1.45]
- VDBG_08745: DNA damage tolerance protein rad31 [K10684; EC 6.2.1.45]
- VDBG_05540: SUMO-activating enzyme subunit uba-2 [K10685; EC 6.2.1.45]
- VDBG_04701: NEDD8-activating enzyme E1 catalytic subunit [K10686; EC 6.2.1.64]
- VDBG_04353: ubiquitin-conjugating enzyme [K10573; EC 2.3.2.23]
- VDBG_03743: ubiquitin-conjugating enzyme [K06688; EC 2.3.2.23]
- VDBG_03456: ubiquitin-conjugating enzyme [K06689; EC 2.3.2.23]
- VDBG_01101: ubiquitin-conjugating enzyme [K10575; EC 2.3.2.23]
- VDBG_06606: ubiquitin-conjugating enzyme [K04555; EC 2.3.2.23]
- VDBG_08163: ubiquitin-conjugating enzyme [K10576; EC 2.3.2.23]
- VDBG_00656: SUMO-conjugating enzyme ubc9 [K10577]
- VDBG_00021: ubiquitin-conjugating enzyme [K10578; EC 2.3.2.23]
- VDBG_09516: ubiquitin-conjugating enzyme [K04649; EC 2.3.2.23]
- VDBG_00303: NEDD8-conjugating enzyme UBC12 [K10579; EC 2.3.2.34]
- VDBG_01677: ubiquitin-conjugating enzyme [K10580; EC 2.3.2.23]
- VDBG_00203: ubiquitin-conjugating enzyme [K02207; EC 2.3.2.23]
- VDBG_04934: ubiquitin-conjugating enzyme [K10688; EC 2.3.2.23, 2.3.2.25]
- VDBG_04650: ubiquitin-conjugating enzyme [K10585; EC 2.3.2.23]
- VDBG_08134: ubiquitin-protein ligase E3C [K10589; EC 2.3.2.26]
- VDBG_07910: E3 ubiquitin-protein ligase UPL3 [K10590; EC 2.3.2.26]
- VDBG_00464: E3 ubiquitin-protein ligase pub1 [K10591; EC 2.3.2.26]
- VDBG_05258: E3 ubiquitin-protein ligase [K10592; EC 2.3.2.26]
- VDBG_05796: ubiquitin conjugation factor E4 [K10597; EC 2.3.2.27]
- VDBG_01352: hypothetical protein [K09561; EC 2.3.2.27]
- VDBG_06988: peptidyl-prolyl cis-trans isomerase cyp8 [K10598; EC 5.2.1.8]
- VDBG_07798: cell cycle control protein cwf8 [K10599; EC 2.3.2.27]
- VDBG_08656: MIZ zinc finger protein [K04706; EC 2.3.2.-]
- VDBG_09362: E3 ubiquitin-protein ligase HRD1 [K10601; EC 2.3.2.27]
- VDBG_08639: RING-box protein [K03868; EC 2.3.2.32]
- VDBG_06727: S-phase kinase-associated protein 1A [K03094]
- VDBG_02862: F-box/WD repeat-containing protein 1A [K03362]
- VDBG_08695: F-box/WD repeat-containing protein [K03361]
- VDBG_10030: cell division control protein [K03361]
- VDBG_02521: sulfur controller 2 [K10259]
- VDBG_09051: SCF E3 ubiquitin ligase complex F-box protein grrA [K03360]
- VDBG_01545: hypothetical protein [K03872]
- VDBG_05035: cullin-3 [K03869]
- VDBG_06832: cullin-4B [K10609]
- VDBG_01185: DNA damage-binding protein 1b [K10610]
- VDBG_00552: DNA excision repair protein ERCC-8 [K10570]
- VDBG_04463: anaphase-promoting complex subunit 2 [K03349]
- VDBG_07382: WD repeat-containing protein slp1 [K03363]
- VDBG_09345: WD repeat-containing protein srw1 [K03364]
- VDBG_03431: PC_rep repeat-containing protein [K03348]
- VDBG_06806: bimA [K03350]
- VDBG_08709: hypothetical protein [K03351]
- VDBG_01989: anaphase-promoting complex protein [K03352]
- VDBG_04104: anaphase-promoting complex subunit cut9 [K03353]
- VDBG_00245: anaphase-promoting complex subunit 8 [K03355]
- VDBG_05444: anaphase-promoting complex subunit 10 [K03357]

The pathway described above: Ubiquitin mediated proteolysis - Verticillium alfalfae
KEGG pathway val04120
Class: Genetic Information Processing > Folding, sorting and degradation

Protein ubiquitination plays an important role in eukaryotic cellular processes. It mainly functions as a signal for 26S proteasome dependent protein degradation. The addition of ubiquitin to proteins being degraded is performed by a reaction cascade consisting of three enzymes, named E1 (ubiquitin activating enzyme), E2 (ubiquitin conjugating enzyme), and E3 (ubiquitin ligase). Each E3 has specificity to its substrate, or proteins to be targeted by ubiquitination. Many E3s are discovered in eukaryotes and they are classified into four types: HECT type, U-box type, single RING-finger type, and multi-subunit RING-finger type. Multi-subunit RING-finger E3s are exemplified by cullin-Rbx E3s and APC/C. They consist of a RING-finger-containing subunit (RBX1 or RBX2) that functions to bind E2s, a scaffold-like cullin molecule, adaptor proteins, and a target recognizing subunit that binds substrates.

Related pathways:
- Proteasome
